Protein translocation > nucleus > nucleocytoplasmic transport > nuclear transport receptor activities > export karyopherin (XPO7)
Lotus japonicus, MapMan bin assignment (MapMan store resource 543)

Identifier: 23.5.2.1.12
Parent bin: Protein translocation > nucleus > nucleocytoplasmic transport > nuclear transport receptor activities

Genes assigned to this bin (1):
- lotjagi1g1v0557800
